One subsystem of EMBL GEMs Pseudomonas sabulinigri JCM 14963, a genome-scale metabolic model of Pseudomonas sabulinigri JCM 14963: 11 reactions and 18 genes.
The model file names no subsystems; reactions are grouped by the subsystem or pathway that their identifiers have in BiGG, VMH, KEGG or MetaCyc, so a group may be only a fragment of its pathway.

1. Alanyl aminopeptidase (cys-gly), EC 3.4.13.18
   Cys-Gly + H2O → L-Cysteine + Glycine  (cytosol)
   Genes: WP_092284132.1 or WP_092285635.1 or WP_092287843.1

2. Cysteine desulfurase
   L-Cysteine → L-Alanine + Sulfur  (cytosol)
   Genes: WP_092285635.1

3. Sulfate adenyltransferase, EC 2.7.7.4
   ATP + GTP + H2O + Sulfate → Adenosine 5'-phosphosulfate + GDP + Phosphate + Diphosphate  (cytosol)
   Genes: WP_092287457.1 or (WP_092287376.1 and WP_092287902.1)

4. Adenylyl-sulfate kinase, EC 2.7.1.25
   Adenosine 5'-phosphosulfate + ATP → ADP + H+ + 3'-Phosphoadenylyl sulfate  (cytosol)
   Genes: WP_092283021.1

5. Phosphoadenylyl-sulfate reductase (thioredoxin), EC 1.8.4.8
   3'-Phosphoadenylyl sulfate + Reduced thioredoxin → 2 H+ + Adenosine 3',5'-bisphosphate + Sulfite + Oxidized thioredoxin  (cytosol)
   Genes: WP_092286297.1 or WP_092288027.1

6. 3',5'-bisphosphate nucleotidase, EC 3.1.3.7
   H2O + Adenosine 3',5'-bisphosphate → AMP + Phosphate  (cytosol)
   Genes: WP_092283000.1 or WP_092284714.1

7. Phosphoadenylyl-sulfate reductase (glutaredoxin), EC 1.8.4.8
   Glutaredoxin (reduced) + 3'-Phosphoadenylyl sulfate → Glutaredoxin (oxidized) + 2 H+ + Adenosine 3',5'-bisphosphate + Sulfite  (cytosol)
   Genes: WP_092282999.1 or WP_092286265.1

8. Serine O-acetyltransferase, EC 2.3.1.30
   Acetyl-CoA + L-Serine ⇌ O-Acetyl-L-serine + CoA  (cytosol)
   Genes: WP_092283541.1 or WP_092285637.1

9. Cysteine synthase, EC 2.5.1.65
   O-Acetyl-L-serine + Hydrogen sulfide → Acetate + L-Cysteine + H+  (cytosol)
   Genes: WP_092283853.1 or WP_092288013.1

10. O-acetyl-L-serine sulfhydrylase, EC 2.5.1.47
   O-Acetyl-L-serine + Thiosulfate → Acetate + S-Sulfo-L-cysteine  (cytosol)
   Genes: WP_092288389.1

11. S-sulfo-L-cysteine sulfite lyase
   2 Reduced glutathione + S-Sulfo-L-cysteine → L-Cysteine + Oxidized glutathione + H+ + Sulfite  (cytosol)

Subsystem: Cysteine Metabolism